Thyroid hormone signaling pathway - Mus musculus (house mouse)
KEGG pathway mmu04919
Organism: Mus musculus (house mouse) (Eukaryotes > Animals > Mammals > Rodents)
Class: Organismal Systems > Endocrine system

The thyroid hormones (THs) are important regulators of growth, development and metabolism. The action of TH is mainly mediated by T3 (3,5,3'-triiodo-L-thyronine). Thyroid hormones, L-thyroxine (T4) and T3 enter the cell through transporter proteins. Although the major form of TH in the blood is T4, it is converted to the more active hormone T3 within cells. T3 binds to nuclear thyroid hormone receptors (TRs), which functions as a ligand-dependent transcription factor and controls the expression of target genes (genomic action). Nongenomic mechanisms of action is initiated at the integrin receptor. The plasma membrane alpha(v)beta(3)-integrin has distinct binding sites for T3 and T4. One binding site binds only T3 and activates the phosphatidylinositol 3-kinase (PI3K) pathway. The other binding site binds both T3 and T4 and activates the ERK1/2 MAP kinase pathway.

## Interactions and regulation
  Key: -> activation, -| inhibition, => induced expression, =| repressed expression, --- binding, -+- dissociation, ..> indirect effect, -/- lost interaction, ... state change.
  Triiodothyronine -> the complex of Itgb3 + Itgav
  the complex of Itgb3 + Itgav -> Plcz1 group (Plcz1, Plcb1, Plcb2, Plcb3, Plcb4, Plcd1, Plcd4, Plcg1, Plcg2, Plcd3, Plce1); Hras/Kras/Nras (indirect effect)
  Hras/Kras/Nras -> Raf1
  Raf1 -> Map2k1/Map2k2 (phosphorylation)
  Map2k1/Map2k2 -> Mapk1/Mapk3 (phosphorylation)
  Mapk1/Mapk3 -> Stat1; Trp53; Esr1; Thrb (phosphorylation)
  Mapk1/Mapk3 -> Atp1a1 group (Atp1a1, Atp1b1, Atp1b2, Atp1b3, Fxyd2, Atp1a3, Atp1a4, Atp1b4, Atp1a2)
  Plcz1 group -> D-myo-Inositol 1,4,5-trisphosphate; Diacylglycerol
  Diacylglycerol -> Prkca/Prkcb/Prkcg
  Prkca/Prkcb/Prkcg -> Mapk1/Mapk3 (indirect effect)
  Prkca/Prkcb/Prkcg -> Slc9a1 (phosphorylation)
  3',5'-Cyclic AMP -> Prkaca/Prkacb
  Prkaca/Prkacb -> Map2k1/Map2k2
  the complex of Ncor1 + Sin3a + Hdac2/Hdac3/Hdac1 --- the complex of Thra/Thrb + Rxra/Rxrb/Rxrg
  Triiodothyronine --- Thra/Thrb
  Thyroxine -> the complex of Itgb3 + Itgav
  Calcium cation -> Prkca/Prkcb/Prkcg
  the complex of Kat2a/Kat2b + Ncoa1/Ncoa2/Ncoa3 + Crebbp/Ep300 --- the complex of Thra/Thrb + Rxra/Rxrb/Rxrg
  the complex of Med16 group (Med16, Med17, Med24, Med14, Med13, Med12l, Med12, Med4, Med27, Med30, Med13l) + Med1 + Med16 group --- the complex of Thra/Thrb + Rxra/Rxrb/Rxrg
  Triiodothyronine -> the complex of Itgb3 + Itgav
  the complex of Itgb3 + Itgav -> Src
  Src -> Pik3ca group (Pik3ca, Pik3cd, Pik3r1, Pik3r2, Pik3r3, Pik3cb) (phosphorylation)
  Pik3ca group -> Atp1a1 group (indirect effect)
  Pik3ca group -> Phosphatidylinositol-3,4,5-trisphosphate
  Pik3ca group -> Thra
  Pik3ca group => Rcan2; Hif1a (indirect effect)
  Phosphatidylinositol-3,4,5-trisphosphate -> Akt1/Akt2/Akt3
  Akt1/Akt2/Akt3 -> Mdm2; Tbc1d4; Pfkfb2 (phosphorylation)
  Akt1/Akt2/Akt3 -| Gsk3b; Tsc2; Bad; Foxo1; Casp9 (phosphorylation)
  Tsc2 -| Rheb
  Rheb -> Mtor
  Gsk3b -| Ctnnb1 (phosphorylation)
  Mdm2 -| Trp53
  Hif1a => Slc2a1; Pfkl/Pfkm/Pfkp
  Thrb => Ccnd1; Gata4; Rcan1; Hif1a; Myc; Myh7/Myh6; Atp2a1/Atp2a2/Atp2a3; Pln; Wnt4; Ctnnb1
  Triiodothyronine --- Thrb; Thra
  Thrb -> Pik3ca group
  Pdpk1 -> Akt1/Akt2/Akt3
  Thra => Myh7/Myh6; Atp2a1/Atp2a2/Atp2a3; Pln; Wnt4; Ctnnb1; Notch1 group (Notch1, Notch2, Notch3, Notch4); Bmp4
  Thyroxine --- Thra
  Thra -> Actb/Actg1

## Genes
  Dio3 (107585): thyroxine 5-deiodinase [K07754; EC 1.21.99.3]
  Raf1 (110157): RAF proto-oncogene serine/threonine-protein kinase isoform 1 [K04366; EC 2.7.11.1]
  Actb (11461): actin, cytoplasmic 1 [K05692]
  Actg1 (11465): actin, cytoplasmic 2 isoform 1 [K05692]
  Plcz1 (114875): 1-phosphatidylinositol 4,5-bisphosphate phosphodiesterase zeta-1 [K05861; EC 3.1.4.11]
  Akt1 (11651): RAC-alpha serine/threonine-protein kinase isoform 1 [K04456; EC 2.7.11.1]
  Akt2 (11652): RAC-beta serine/threonine-protein kinase [K04456; EC 2.7.11.1]
  Atp1a1 (11928): sodium/potassium-transporting ATPase subunit alpha-1 [K01539; EC 7.2.2.13]
  Atp1b1 (11931): sodium/potassium-transporting ATPase subunit beta-1 [K01540]
  Atp1b2 (11932): sodium/potassium-transporting ATPase subunit beta-2 [K01540]
  Atp1b3 (11933): sodium/potassium-transporting ATPase subunit beta-3 isoform 1 [K01540]
  Fxyd2 (11936): sodium/potassium-transporting ATPase subunit gamma isoform a [K01538]
  Atp2a1 (11937): sarcoplasmic/endoplasmic reticulum calcium ATPase 1 [K05853; EC 7.2.2.10]
  Atp2a2 (11938): sarcoplasmic/endoplasmic reticulum calcium ATPase 2 isoform b [K05853; EC 7.2.2.10]
  Bad (12015): bcl2-associated agonist of cell death isoform 1 [K02158]
  Bmp4 (12159): bone morphogenetic protein 4 preproprotein [K04662]
  Casp9 (12371): caspase-9 isoform 1 precursor [K04399; EC 3.4.22.62]
  Ctnnb1 (12387): catenin beta-1 [K02105]
  Ccnd1 (12443): G1/S-specific cyclin-D1 isoform 2 [K04503]
  Crebbp (12914): histone lysine acetyltransferase CREBBP [K04498; EC 2.3.1.48]
  Dio1 (13370): type I iodothyronine deiodinase [K01562; EC 1.21.99.4]
  Dio2 (13371): type II iodothyronine deiodinase [K17904; EC 1.21.99.4]
  Esr1 (13982): estrogen receptor isoform 1 [K08550]
  Myh7 (140781): myosin-7 [K17751]
  Gata4 (14463): transcription factor GATA-4 isoform 2 [K09183]
  Kat2a (14534): histone acetyltransferase KAT2A isoform a [K06062; EC 2.3.1.48]
  Hdac2 (15182): histone deacetylase 2 [K06067; EC 3.5.1.98]
  Hdac3 (15183): histone deacetylase 3 [K11404; EC 3.5.1.98]
  Hif1a (15251): hypoxia-inducible factor 1-alpha isoform 2 [K08268]
  Hras (15461): GTPase HRas isoform 1 [K02833]
  Itgav (16410): integrin alpha-V isoform 1 precursor [K06487]
  Itgb3 (16416): integrin beta-3 precursor [K06493]
  Kras (16653): GTPase KRas isoform 2 [K07827]
  Mdm2 (17246): E3 ubiquitin-protein ligase Mdm2 isoform 1 [K06643; EC 2.3.2.27]
  Myc (17869): myc proto-oncogene protein isoform a [K04377]
  Myh6 (17888): myosin-6 [K17751]
  Ncoa1 (17977): nuclear receptor coactivator 1 isoform 2 [K09101; EC 2.3.1.48]
  Ncoa2 (17978): nuclear receptor coactivator 2 isoform a [K11255]
  Ncoa3 (17979): nuclear receptor coactivator 3 isoform 2 [K11256; EC 2.3.1.48]
  Notch1 (18128): neurogenic locus notch homolog protein 1 precursor [K02599]
  Notch2 (18129): neurogenic locus notch homolog protein 2 precursor [K20994]
  Notch3 (18131): neurogenic locus notch homolog protein 3 precursor [K20995]
  Notch4 (18132): neurogenic locus notch homolog protein 4 precursor [K20996]
  Nras (18176): GTPase NRas [K07828]
  Kat2b (18519): histone acetyltransferase KAT2B isoform 1 [K06062; EC 2.3.1.48]
  Pdpk1 (18607): 3-phosphoinositide-dependent protein kinase 1 isoform A [K06276; EC 2.7.11.1]
  Pfkfb2 (18640): 6-phosphofructo-2-kinase/fructose-2,6-bisphosphatase 2 isoform 2 [K19029; EC 2.7.1.105, 3.1.3.46]
  Pfkl (18641): ATP-dependent 6-phosphofructokinase, liver type isoform 1 [K00850; EC 2.7.1.11]
  Pfkm (18642): ATP-dependent 6-phosphofructokinase, muscle type [K00850; EC 2.7.1.11]
  Pik3ca (18706): phosphatidylinositol 4,5-bisphosphate 3-kinase catalytic subunit alpha isoform [K00922; EC 2.7.1.153]
  Pik3cd (18707): phosphatidylinositol 4,5-bisphosphate 3-kinase catalytic subunit delta isoform isoform a [K00922; EC 2.7.1.153]
  Pik3r1 (18708): phosphatidylinositol 3-kinase regulatory subunit alpha isoform 2 [K02649]
  Pik3r2 (18709): phosphatidylinositol 3-kinase regulatory subunit beta isoform 1 [K02649]
  Pik3r3 (18710): phosphatidylinositol 3-kinase regulatory subunit gamma isoform 1 [K02649]
  Prkaca (18747): cAMP-dependent protein kinase catalytic subunit alpha isoform 1 [K04345; EC 2.7.11.11]
  Prkacb (18749): cAMP-dependent protein kinase catalytic subunit beta isoform 1 [K04345; EC 2.7.11.11]
  Prkca (18750): protein kinase C alpha type [K02677; EC 2.7.11.13]
  Prkcb (18751): protein kinase C beta type isoform 2 [K02677, K19662; EC 2.7.11.13, 2.7.11.13]
  Prkcg (18752): protein kinase C gamma type isoform 1 [K19663; EC 2.7.11.13]
  Plcb1 (18795): 1-phosphatidylinositol 4,5-bisphosphate phosphodiesterase beta-1 isoform 1 [K05858; EC 3.1.4.11]
  Plcb2 (18796): 1-phosphatidylinositol 4,5-bisphosphate phosphodiesterase beta-2 isoform a [K05858; EC 3.1.4.11]
  Plcb3 (18797): 1-phosphatidylinositol 4,5-bisphosphate phosphodiesterase beta-3 isoform a [K05858; EC 3.1.4.11]
  Plcb4 (18798): 1-phosphatidylinositol 4,5-bisphosphate phosphodiesterase beta-4 isoform a [K05858; EC 3.1.4.11]
  Plcd1 (18799): 1-phosphatidylinositol 4,5-bisphosphate phosphodiesterase delta-1 isoform 2 [K05857; EC 3.1.4.11]
  Plcd4 (18802): 1-phosphatidylinositol 4,5-bisphosphate phosphodiesterase delta-4 isoform 2 [K05857; EC 3.1.4.11]
  Plcg1 (18803): 1-phosphatidylinositol 4,5-bisphosphate phosphodiesterase gamma-1 [K01116; EC 3.1.4.11]
  Pln (18821): cardiac phospholamban [K05852]
  Med1 (19014): mediator of RNA polymerase II transcription subunit 1 isoform 3 [K15144]
  Rheb (19744): GTP-binding protein Rheb [K07208]
  Rxra (20181): retinoic acid receptor RXR-alpha isoform 1 [K08524]
  Rxrb (20182): retinoic acid receptor RXR-beta isoform 2 [K08525]
  Rxrg (20183): retinoic acid receptor RXR-gamma isoform 1 [K08526]
  Ncor1 (20185): nuclear receptor corepressor 1 isoform 1 [K04650]
  Sin3a (20466): paired amphipathic helix protein Sin3a isoform 1 [K11644]
  Slc16a2 (20502): monocarboxylate transporter 8 [K08231]
  Slc2a1 (20525): solute carrier family 2, facilitated glucose transporter member 1 isoform 1 [K07299]
  Slc9a1 (20544): sodium/hydrogen exchanger 1 isoform 1 [K05742]
  Src (20779): proto-oncogene tyrosine-protein kinase Src isoform 2 [K05704; EC 2.7.10.2]
  Stat1 (20846): signal transducer and activator of transcription 1 isoform 1 [K11220]
  Tbc1d4 (210789): TBC1 domain family member 4 isoform 3 [K17902]
  Med16 (216154): mediator of RNA polymerase II transcription subunit 16 isoform 1 [K15159]
  Thra (21833): thyroid hormone receptor alpha isoform 1 [K05547]
  Thrb (21834): thyroid hormone receptor beta isoform 1 [K08362]
  Trp53 (22059): cellular tumor antigen p53 isoform a [K04451]
  Tsc2 (22084): tuberin isoform 2 [K07207]
  Wnt4 (22417): protein Wnt-4 precursor [K00408]
  Atp1a3 (232975): sodium/potassium-transporting ATPase subunit alpha-3 isoform 2 [K01539; EC 7.2.2.13]
  Plcg2 (234779): 1-phosphatidylinositol 4,5-bisphosphate phosphodiesterase gamma-2 [K05859; EC 3.1.4.11]
  Med17 (234959): mediator of RNA polymerase II transcription subunit 17 isoform 1 [K15133]
  Akt3 (23797): RAC-gamma serine/threonine-protein kinase [K04456; EC 2.7.11.1]
  Med24 (23989): mediator of RNA polymerase II transcription subunit 24 isoform 2 [K15167]
  Map2k1 (26395): dual specificity mitogen-activated protein kinase kinase 1 isoform 1 [K04368; EC 2.7.12.2]
  Map2k2 (26396): dual specificity mitogen-activated protein kinase kinase 2 isoform 1 [K04369; EC 2.7.12.2]
  Mapk1 (26413): mitogen-activated protein kinase 1 [K04371; EC 2.7.11.24]
  Mapk3 (26417): mitogen-activated protein kinase 3 [K04371; EC 2.7.11.24]
  Med14 (26896): mediator of RNA polymerase II transcription subunit 14 isoform a [K15156]
  Atp1a4 (27222): sodium/potassium-transporting ATPase subunit alpha-4 [K01539; EC 7.2.2.13]
  Med13 (327987): mediator of RNA polymerase II transcription subunit 13 [K15164]
  Ep300 (328572): histone acetyltransferase p300 [K04498; EC 2.3.1.48]
  Med12l (329650): mediator of RNA polymerase II transcription subunit 12-like protein [K15162]
  Hdac1 (433759): histone deacetylase 1 [K06067; EC 3.5.1.98]
  Atp2a3 (53313): sarcoplasmic/endoplasmic reticulum calcium ATPase 3 isoform a [K05853; EC 7.2.2.10]
  Rcan2 (53901): calcipressin-2 isoform 2 [K17903]
  Rcan1 (54720): calcipressin-1 isoform 1 [K17901]
  Pfkp (56421): ATP-dependent 6-phosphofructokinase, platelet type isoform 1 [K00850; EC 2.7.1.11]
  Foxo1 (56458): forkhead box protein O1 [K07201]
  Gsk3b (56637): glycogen synthase kinase-3 beta isoform 1 [K03083; EC 2.7.11.26]
  Mtor (56717): serine/threonine-protein kinase mTOR [K07203; EC 2.7.11.1]
  Slco1c1 (58807): solute carrier organic anion transporter family member 1C1 isoform 1 [K08747]
  Med12 (59024): mediator of RNA polymerase II transcription subunit 12 [K15162]
  Med4 (67381): mediator of RNA polymerase II transcription subunit 4 [K15146]
  Atp1b4 (67821): protein ATP1B4 isoform 1 [K01540]
  Med27 (68975): mediator of RNA polymerase II transcription subunit 27 isoform a [K15170]
  Med30 (69790): mediator of RNA polymerase II transcription subunit 30 [K15143]
  Plcd3 (72469): 1-phosphatidylinositol 4,5-bisphosphate phosphodiesterase delta-3 isoform 1 [K05857; EC 3.1.4.11]
  Slc16a10 (72472): monocarboxylate transporter 10 isoform 1 [K08187]
  Plce1 (74055): 1-phosphatidylinositol 4,5-bisphosphate phosphodiesterase epsilon-1 [K05860; EC 3.1.4.11]
  Pik3cb (74769): phosphatidylinositol 4,5-bisphosphate 3-kinase catalytic subunit beta isoform [K00922; EC 2.7.1.153]
  Med13l (76199): mediator of RNA polymerase II transcription subunit 13-like isoform 1 [K15164]
  Atp1a2 (98660): sodium/potassium-transporting ATPase subunit alpha-2 [K01539; EC 7.2.2.13]

## Compounds on the reference map, across all species
Calcium cation; H+; Diacylglycerol; Potassium cation; 3',5'-Cyclic AMP; D-myo-Inositol 1,4,5-trisphosphate; Sodium cation; Thyroxine; Triiodothyronine; Phosphatidylinositol-3,4,5-trisphosphate; 3,3',5'-Triiodo-L-thyronine

## Related pathways
  Glycolysis / Gluconeogenesis; MAPK signaling pathway; Calcium signaling pathway; HIF-1 signaling pathway; p53 signaling pathway; mTOR signaling pathway; PI3K-Akt signaling pathway; Cardiac muscle contraction; Wnt signaling pathway; Notch signaling pathway; Regulation of actin cytoskeleton; Thyroid hormone synthesis

## References
  Cheng SY et al. Molecular aspects of thyroid hormone actions. Endocr Rev 31:139-70 (2010) doi:10.1210/er.2009-0007
  Davis PJ et al. Membrane receptors mediating thyroid hormone action. Trends Endocrinol Metab 16:429-35 (2005) doi:10.1016/j.tem.2005.09.007
  Davis PJ et al. Promotion by thyroid hormone of cytoplasm-to-nucleus shuttling of thyroid hormone receptors. Steroids 73:1013-7 (2008) doi:10.1016/j.steroids.2007.12.030
  Pascual A and Aranda A. Thyroid hormone receptors, cell growth and differentiation. Biochim Biophys Acta 1830:3908-16 (2013) doi:10.1016/j.bbagen.2012.03.012
  Davis PJ et al. Mechanisms of nongenomic actions of thyroid hormone. Front Neuroendocrinol 29:211-8 (2008) doi:10.1016/j.yfrne.2007.09.003
  Davis PJ et al. Translational implications of nongenomic actions of thyroid hormone initiated at its integrin receptor. Am J Physiol Endocrinol Metab 297:E1238-46 (2009) doi:10.1152/ajpendo.00480.2009
  Davis PJ et al. Membrane receptor for thyroid hormone: physiologic and pharmacologic implications. Annu Rev Pharmacol Toxicol 51:99-115 (2011) doi:10.1146/annurev-pharmtox-010510-100512
  Lin HY et al. Nongenomic regulation by thyroid hormone of plasma membrane ion and small molecule pumps. Discov Med 14:199-206 (2012)
  Moeller LC and Broecker-Preuss M. Transcriptional regulation by nonclassical action of thyroid hormone. Thyroid Res 4 Suppl 1:S6 (2011) doi:10.1186/1756-6614-4-S1-S6
  Bhargava M et al. Nongenomic actions of L-thyroxine and 3,5,3'-triiodo-L-thyronine. Focus on "L-Thyroxine vs. 3,5,3'-triiodo-L-thyronine and cell proliferation: activation of mitogen-activated protein kinase and phosphatidylinositol 3-kinase". Am J Physiol Cell Physiol 296:C977-9 (2009) doi:10.1152/ajpcell.00116.2009
  Oetting A and Yen PM. New insights into thyroid hormone action. Best Pract Res Clin Endocrinol Metab 21:193-208 (2007) doi:10.1016/j.beem.2007.04.004
  Ojamaa K. Signaling mechanisms in thyroid hormone-induced cardiac hypertrophy. Vascul Pharmacol 52:113-9 (2010) doi:10.1016/j.vph.2009.11.008
  Aranda A et al. Thyroid receptor: roles in cancer. Trends Endocrinol Metab 20:318-24 (2009) doi:10.1016/j.tem.2009.03.011
  Otulakowski G and O'Brodovich H. Thyroid hormone and Na+-K+-ATPase: more than simple transcription. Am J Physiol Lung Cell Mol Physiol 292:L4-5 (2007) doi:10.1152/ajplung.00332.2006
  Moeller LC et al. Cytosolic action of thyroid hormone leads to induction of hypoxia-inducible factor-1alpha and glycolytic genes. Mol Endocrinol 19:2955-63 (2005) doi:10.1210/me.2004-0542
  D'Arezzo S et al. Rapid nongenomic effects of 3,5,3'-triiodo-L-thyronine on the intracellular pH of L-6 myoblasts are mediated by intracellular calcium mobilization and kinase pathways. Endocrinology 145:5694-703 (2004) doi:10.1210/en.2004-0890
